Tryptophan metabolism - Litchfieldia suaedae
KEGG pathway csua00380
Organism: Litchfieldia suaedae (Prokaryotes > Bacteria > Bacilli > Litchfieldia)
Derived from the reference map by orthology, which does not show that the pathway is active here.
Class: Metabolism > Amino acid metabolism

## Reactions
* L-Tryptophan => L-Formylkynurenine. L-Tryptophan + Oxygen <=> L-Formylkynurenine (R00678, EC 1.13.11.11). Catalysed by tryptophan 2,3-dioxygenase: IM538_12800.
* L-Formylkynurenine => L-Kynurenine. L-Formylkynurenine + H2O <=> Formate + L-Kynurenine (R01959, EC 3.5.1.9). Catalysed by arylformamidase: kynB (IM538_09735), IM538_16375.
* 3-Hydroxy-L-kynurenine => 3-Hydroxyanthranilate. 3-Hydroxy-L-kynurenine + H2O <=> 3-Hydroxyanthranilate + L-Alanine (R02668, EC 3.7.1.3). Catalysed by kynureninase: kynU (IM538_21835).
* 3-Hydroxyanthranilate => Cinnavalininate. 2 3-Hydroxyanthranilate + 4 Oxygen <=> Cinnavalininate + 2 Superoxide + 2 Hydrogen peroxide + 2 H+ (R02670, EC 1.11.1.21, 1.11.1.6). Catalysed by catalase: IM538_04155; catalase-peroxidase: katG (IM538_14590).
* Indole-3-acetaldehyde => Indole-3-acetate. Indole-3-acetaldehyde + NAD+ + H2O <=> Indole-3-acetate + NADH + H+ (R02678, EC 1.2.1.3). Catalysed by aldehyde dehydrogenase (NAD+): IM538_02505, IM538_12555, IM538_13640.
* (Indol-3-yl)acetamide => Indole-3-acetate. (Indol-3-yl)acetamide + H2O <=> Indole-3-acetate + Ammonia (R03096, EC 3.5.1.4). Catalysed by amidase: IM538_08740, IM538_12620, IM538_19525, IM538_22015.
* L-Formylkynurenine => Formylanthranilate. L-Formylkynurenine + H2O <=> Formylanthranilate + L-Alanine (R03936, EC 3.7.1.3). Catalysed by kynureninase: kynU.
* Formylanthranilate => Anthranilate. Formylanthranilate + H2O <=> Formate + Anthranilate (R00988, EC 3.5.1.9). Catalysed by arylformamidase: kynB, IM538_16375.
* L-Kynurenine => Anthranilate. L-Kynurenine + H2O <=> Anthranilate + L-Alanine (R00987, EC 3.7.1.3). Catalysed by kynureninase: kynU.
* 2-Oxoadipate => Glutaryl-CoA. 2-Oxoadipate + CoA + NAD+ <=> Glutaryl-CoA + CO2 + NADH + H+ (R01933, EC 1.2.1.-). Catalysed by dihydrolipoyl dehydrogenase: lpdA (IM538_10005), lpdA (IM538_12490), lpdA (IM538_16465); 2-oxoglutarate dehydrogenase E2 component (dihydrolipoamide succinyltransferase): odhB (IM538_07045).
* Crotonoyl-CoA => (S)-3-Hydroxybutanoyl-CoA. (S)-3-Hydroxybutanoyl-CoA <=> Crotonoyl-CoA + H2O (R03026, EC 4.2.1.17). Catalysed by enoyl-CoA hydratase: IM538_12565.
* Acetoacetyl-CoA => Acetyl-CoA. 2 Acetyl-CoA <=> CoA + Acetoacetyl-CoA (R00238, EC 2.3.1.16, 2.3.1.9). Catalysed by acetyl-CoA C-acetyltransferase: IM538_04455, IM538_04895, IM538_16245, IM538_22775.
* 5-Hydroxy-N-formylkynurenine => 5-Hydroxykynurenine. 5-Hydroxy-N-formylkynurenine + H2O <=> 5-Hydroxykynurenine + Formate (R04911, EC 3.5.1.9). Catalysed by arylformamidase: kynB, IM538_16375.
* 5-Hydroxyindoleacetaldehyde => 5-Hydroxyindoleacetate. 5-Hydroxyindoleacetaldehyde + NAD+ + H2O <=> 5-Hydroxyindoleacetate + H+ + NADH (R04903, EC 1.2.1.3). Catalysed by aldehyde dehydrogenase (NAD+): IM538_02505, IM538_12555, IM538_13640.
